Organism: Utricularia gibba
Source: PlantRegMap
Method: promoter motif matches that lie in conserved elements or pass the FunTFBS conservation filter

Targets with a functional binding site (FunTFBS) (3):
Scf00344.g15912, Scf00184.g11797, Scf00018.g2532

Targets with a motif in a conserved element (45):
Scf00001.g240 Scf00001.g327 Scf00014.g2098 Scf00017.g2479 Scf00022.g2999 Scf00022.g3000 Scf00028.g3571 Scf00033.g4097 Scf00033.g4098 Scf00038.g4501 Scf00044.g5025 Scf00046.g5184 Scf00046.g5199 Scf00052.g5635 Scf00055.g5803 Scf00064.g6486 Scf00068.g6659 Scf00072.g6901 Scf00081.g7447 Scf00083.g7558 Scf00092.g8042 Scf00098.g8390 Scf00115.g9205 Scf00168.g11337 Scf00181.g11710
Scf00194.g12136 Scf00204.g12474 Scf00212.g12737 Scf00226.g13142 Scf00251.g13819 Scf00272.g14331 Scf00343.g15883 Scf00394.g16879 Scf00403.g17064 Scf00434.g17616 Scf00489.g18527 Scf00588.g19824 Scf00740.g21313 Scf00821.g22020 Scf00863.g22325 Scf00868.g22364 Scf00879.g22439 Scf00880.g22453 Scf00880.g22454 Scf00928.g22775

Regulon: Scf00115.g9205 targets
